Lipid metabolism > phytosterol biosynthesis > plant sterol pathway > delta7-sterol C-5 desaturase
Tarenaya hassleriana, MapMan bin assignment (PLAZA 5.0)

Identifier: 5.5.1.5
Parent bin: Lipid metabolism > phytosterol biosynthesis > plant sterol pathway

Genes assigned to this bin (4):
THA.LOC104820939 THA.LOC104827161 THA.LOC104822096 THA.LOC104827162
